FMN biosynthesis in Saccharothrix ecbatanensis

Class: Cofactor biosynthesis. Proteins placed by automatic annotation (unreviewed entries).

Sub-pathway: FMN from riboflavin (ATP route)
Step 1 of 1: riboflavin kinase (EC 2.7.1.26); FAD synthase (EC 2.7.7.2). Genes: F4560_004987 (A0A7W9HMW4)
  riboflavin + ATP = FMN + ADP + H(+) [RHEA:14357]
  FMN + ATP + H(+) = FAD + diphosphate [RHEA:17237]
